Coenzyme metabolism > phylloquinone biosynthesis > isochorismate synthase (ICS)
Secale cereale, MapMan bin assignment (PLAZA 5.0)

Identifier: 7.14.2
Parent bin: Coenzyme metabolism > phylloquinone biosynthesis

Genes assigned to this bin (2):
- GWHGASIY019284
- GWHGASIY019288
